Organism: Avena sativa

Inferred computationally, by protein orthology, from the curated rice pathway; names of forms and residue numbers follow that pathway's proteins.

Steps (the source gives no order; links and order are inferred where one step's product is used by another):

(1) Expression of PhyB under long day photoperiod
Outputs: Homologues of PfrB
Takes place in: nucleoplasm
Activated by: Long day Photoperiod
Where:
  Homologues of PfrB = any of AVESA.00001b.r3.4Cg0003166, AVESA.00001b.r3.5Ag0000592, AVESA.00001b.r3.5Dg0000197
Next: step 2

(2) Expression of COL4
Outputs: AVESA.00001b.r3.6Cg0003467
Takes place in: nucleoplasm
Activated by: Homologues of PfrB
Next: step 3

(3) Expression of IDS1
Outputs: Homologues of IDS1
Takes place in: nucleoplasm
Activated by: AVESA.00001b.r3.6Cg0003467
Inhibited by: Homologues of HDT701
Where:
  Homologues of IDS1 = any of AVESA.00001b.r3.7Cg0000343, AVESA.00001b.r3.4Dg0002287, AVESA.00001b.r3.4Ag0001924
  Homologues of HDT701 = any of AVESA.00001b.r3.6Cg0002055, AVESA.00001b.r3.1Ag0003752, AVESA.00001b.r3.Ung0000439, AVESA.00001b.r3.Ung0000192

(4) Expression of Hd3a under long day photoperiod
Outputs: AVESA.00001b.r3.7Dg0003302
Takes place in: nucleoplasm
Activated by: Homologues of DTH2 | Homologues of Dof12
Inhibited by: Homologues of CK2 alpha
Where:
  Homologues of CK2 alpha = any of AVESA.00001b.r3.4Dg0001945, AVESA.00001b.r3.7Cg0000693, AVESA.00001b.r3.4Ag0001601
  Homologues of DTH2 = any of AVESA.00001b.r3.6Cg0002933, AVESA.00001b.r3.6Dg0000672, AVESA.00001b.r3.6Ag0000988
  Homologues of Dof12 = any of AVESA.00001b.r3.4Ag0002279, AVESA.00001b.r3.1Dg0003266, AVESA.00001b.r3.4Cg0001261
Next: step 8

(5) Expression of MADS50 under long day photoperoid
Outputs: Homologues of MADS50
Takes place in: nucleoplasm
Where:
  Homologues of MADS50 = any of AVESA.00001b.r3.1Dg0003520, AVESA.00001b.r3.4Cg0000972
Next: step 6

(6) Expression of LFL1 under long day photoperiod
Outputs: AVESA.00001b.r3.3Dg0001547
Takes place in: nucleoplasm
Activated by: Homologues of MADS56
Inhibited by: Homologues of MADS50 | EMF2B:VIL2
Where:
  Homologues of MADS56 = any of AVESA.00001b.r3.1Ag0000794, AVESA.00001b.r3.1Dg0000782
  EMF2B:VIL2 = complex of Ghost homologue of EMF2B, Homologues of VIL2
  Homologues of VIL2 = any of AVESA.00001b.r3.5Cg0000838, AVESA.00001b.r3.5Dg0000988, AVESA.00001b.r3.5Ag0001396

(7) Expression of RFT1 under long day photoperiod
Outputs: AVESA.00001b.r3.7Dg0003302
Takes place in: nucleoplasm
Activated by: Homologues of SDG724
Inhibited by: Homologues of SE14
Where:
  Homologues of SDG724 = any of AVESA.00001b.r3.5Cg0001785, AVESA.00001b.r3.5Ag0002192, AVESA.00001b.r3.5Dg0001745
  Homologues of SE14 = any of AVESA.00001b.r3.4Ag0002357, AVESA.00001b.r3.1Dg0003342, AVESA.00001b.r3.4Cg0001159
Next: step 8

(8) Expression of MADS15 under long day photoperiod
Outputs: Homologues of MADS15
Takes place in: nucleoplasm
Activated by: AVESA.00001b.r3.7Dg0003302
Where:
  Homologues of MADS15 = any of AVESA.00001b.r3.2Dg0003358, AVESA.00001b.r3.2Ag0000802, AVESA.00001b.r3.2Cg0001497

(9) Expression of MADS14 under long day photoperiod
Outputs: Homologues of MADS14
Takes place in: nucleoplasm
Where:
  Homologues of MADS14 = any of AVESA.00001b.r3.4Ag0001546, AVESA.00001b.r3.4Dg0001885, AVESA.00001b.r3.7Cg0000751

(10) Expression of GI
Outputs: Homologues of OsGI
Takes place in: nucleoplasm
Activated by: Homologues of HDT701
Where:
  Homologues of OsGI = any of AVESA.00001b.r3.3Ag0000618, AVESA.00001b.r3.3Cg0000573, AVESA.00001b.r3.3Dg0000084
Follows, from another pathway: Circadian rhythm

(11) Formation of Ehd1 and TRX1 complex
Inputs: Homologues of Ehd3 + Homologues of Trx1
Outputs: Ehd3:Trx1
Takes place in: nucleoplasm
Where:
  Homologues of Ehd3 = any of AVESA.00001b.r3.4Cg0001865, AVESA.00001b.r3.7Ag0002737, AVESA.00001b.r3.7Dg0001742
  Homologues of Trx1 = any of AVESA.00001b.r3.5Ag0002072, AVESA.00001b.r3.5Cg0001647, AVESA.00001b.r3.5Dg0001636
  Ehd3:Trx1 = complex of Homologues of Ehd3, Homologues of Trx1

(12) Formation of WDR5 and TRX1 complex
Inputs: Homologues of Trx1 + Homologues of WDR5
Outputs: WDR5:Trx1
Takes place in: nucleoplasm
Where:
  Homologues of WDR5 = any of AVESA.00001b.r3.4Dg0001704, AVESA.00001b.r3.4Ag0001359
  WDR5:Trx1 = complex of Homologues of Trx1, Homologues of WDR5

Participating genes (52): AVESA.00001b.r3.1Ag0000794, AVESA.00001b.r3.1Ag0003752, AVESA.00001b.r3.1Dg0000782, AVESA.00001b.r3.1Dg0003266, AVESA.00001b.r3.1Dg0003342, AVESA.00001b.r3.1Dg0003520, AVESA.00001b.r3.2Ag0000802, AVESA.00001b.r3.2Cg0001497, AVESA.00001b.r3.2Dg0003358, AVESA.00001b.r3.3Ag0000618, AVESA.00001b.r3.3Cg0000573, AVESA.00001b.r3.3Dg0000084, AVESA.00001b.r3.3Dg0001547, AVESA.00001b.r3.4Ag0001359, AVESA.00001b.r3.4Ag0001546, AVESA.00001b.r3.4Ag0001601, AVESA.00001b.r3.4Ag0001924, AVESA.00001b.r3.4Ag0002279, AVESA.00001b.r3.4Ag0002357, AVESA.00001b.r3.4Cg0000972, AVESA.00001b.r3.4Cg0001159, AVESA.00001b.r3.4Cg0001261, AVESA.00001b.r3.4Cg0001865, AVESA.00001b.r3.4Cg0003166, AVESA.00001b.r3.4Dg0001704, AVESA.00001b.r3.4Dg0001885, AVESA.00001b.r3.4Dg0001945, AVESA.00001b.r3.4Dg0002287, AVESA.00001b.r3.5Ag0000592, AVESA.00001b.r3.5Ag0001396, AVESA.00001b.r3.5Ag0002072, AVESA.00001b.r3.5Ag0002192, AVESA.00001b.r3.5Cg0000838, AVESA.00001b.r3.5Cg0001647, AVESA.00001b.r3.5Cg0001785, AVESA.00001b.r3.5Dg0000197, AVESA.00001b.r3.5Dg0000988, AVESA.00001b.r3.5Dg0001636, AVESA.00001b.r3.5Dg0001745, AVESA.00001b.r3.6Ag0000988, AVESA.00001b.r3.6Cg0002055, AVESA.00001b.r3.6Cg0002933, AVESA.00001b.r3.6Cg0003467, AVESA.00001b.r3.6Dg0000672, AVESA.00001b.r3.7Ag0002737, AVESA.00001b.r3.7Cg0000343, AVESA.00001b.r3.7Cg0000693, AVESA.00001b.r3.7Cg0000751, AVESA.00001b.r3.7Dg0001742, AVESA.00001b.r3.7Dg0003302, AVESA.00001b.r3.Ung0000192, AVESA.00001b.r3.Ung0000439

Pathway: Long day regulated expression of florigens
Plant Reactome R-ASA-8934036; GO: inflorescence development (GO:0010229)

Part of: Inflorescence development